# Citrate cycle (TCA cycle) - Chitinophaga caseinilytica KACC 19118
KEGG pathway cnca00020
Organism: Chitinophaga caseinilytica KACC 19118
The steps and any description are KEGG's general ones. This genome's genes are matched to them by orthology.
Only part of this genome's gene assignments is listed here.
Class: Metabolism > Carbohydrate metabolism

The citrate cycle (TCA cycle, Krebs cycle) is an important aerobic pathway for the final steps of the oxidation of carbohydrates and fatty acids. The cycle starts with acetyl-CoA, the activated form of acetate, derived from glycolysis and pyruvate oxidation for carbohydrates and from beta oxidation of fatty acids. The two-carbon acetyl group in acetyl-CoA is transferred to the four-carbon compound of oxaloacetate to form the six-carbon compound of citrate. In a series of reactions two carbons in citrate are oxidized to CO2 and the reaction pathway supplies NADH for use in the oxidative phosphorylation and other metabolic processes. The pathway also supplies important precursor metabolites including 2-oxoglutarate. At the end of the cycle the remaining four-carbon part is transformed back to oxaloacetate. According to the genome sequence data, many organisms seem to lack genes for the full cycle, but contain genes for specific segments.

## Reactions
- Enzyme N6-(dihydrolipoyl)lysine <=> Enzyme N6-(lipoyl)lysine. Enzyme N6-(dihydrolipoyl)lysine + NAD+ <=> Enzyme N6-(lipoyl)lysine + NADH + H+ (R07618, EC 1.8.1.4). Catalysed by dihydrolipoyl dehydrogenase: lpdA (WJU22_05220), lpdA (WJU22_23470).
- Succinyl-CoA <=> Succinate. ATP + Succinate + CoA <=> ADP + Orthophosphate + Succinyl-CoA (R00405, EC 6.2.1.5). Catalysed by succinyl-CoA synthetase alpha subunit: sucD (WJU22_07730).
- Fumarate <=> (S)-Malate. (S)-Malate <=> Fumarate + H2O (R01082, EC 4.2.1.2). Catalysed by fumarate hydratase, class II: fumC (WJU22_02580).
